EMBL GEMs Alteribacillus persepolensis DSM 21632: Threonine and Lysine Metabolism
Organism: Alteribacillus persepolensis DSM 21632
14 reactions and 19 genes.
The model file names no subsystems; reactions are grouped by the subsystem or pathway that their identifiers have in BiGG, VMH, KEGG or MetaCyc, so a group may be only a fragment of its pathway.

reaction | equation | compartment | EC | gene rule | PMID
ASPK: Aspartate kinase | L-Aspartate + ATP <-> 4-Phospho-L-aspartate + ADP | cytosol | 2.7.2.4 | WP_091270207.1 or WP_091270467.1 | -
ASAD: Aspartate-semialdehyde dehydrogenase | L-Aspartate 4-semialdehyde + NADP+ + Phosphate <-> 4-Phospho-L-aspartate + H+ + NADPH | cytosol | 1.2.1.11 | WP_091270465.1 | -
ATHRDHr: L-allo-threonine dehydrogenase | L-Allo-threonine + NADP+ <-> L-2-Amino-3-oxobutanoate + H+ + NADPH | cytosol | 1.1.1.381 | WP_091270211.1 | -
HSDy: Homoserine dehydrogenase (NADPH) | L-Homoserine + NADP+ <-> L-Aspartate 4-semialdehyde + H+ + NADPH | cytosol | 1.1.1.3 | WP_091270780.1 or WP_091272932.1 | -
DHDPS: Dihydrodipicolinate synthase | L-Aspartate 4-semialdehyde + Pyruvate -> 2,3-Dihydrodipicolinate + H+ + 2 H2O | cytosol | - | WP_091270772.1 | -
DHDPRy: Dihydrodipicolinate reductase (NADPH) | 2,3-Dihydrodipicolinate + H+ + NADPH -> NADP+ + 2,3,4,5-Tetrahydrodipicolinate | cytosol | 1.3.1.26 | WP_091271155.1 | -
THDPS: Tetrahydrodipicolinate succinylase | H2O + Succinyl-CoA + 2,3,4,5-Tetrahydrodipicolinate -> CoA + N-Succinyl-2-L-amino-6-oxoheptanedioate | cytosol | 2.3.1.117 | WP_091271467.1 or WP_091275913.1 | -
SDPTA: Succinyldiaminopimelate transaminase | 2-Oxoglutarate + N-Succinyl-LL-2,6-diaminoheptanedioate <-> L-Glutamate + N-Succinyl-2-L-amino-6-oxoheptanedioate | cytosol | 2.6.1.17 | WP_091270160.1 or WP_091272275.1 | -
HSK: Homoserine kinase | ATP + L-Homoserine -> ADP + H+ + O-Phospho-L-homoserine | cytosol | 2.7.1.39 | WP_091273051.1 | -
THRS: Threonine synthase | H2O + O-Phospho-L-homoserine -> Phosphate + L-Threonine | cytosol | 4.2.3.1 | WP_091272933.1 or WP_091273223.1 | -
SDPDS: Succinyl-diaminopimelate desuccinylase | H2O + N-Succinyl-LL-2,6-diaminoheptanedioate -> LL-2,6-Diaminoheptanedioate + Succinate | cytosol | 3.5.1.18 | WP_091271611.1 | -
DAPE: Diaminopimelate epimerase | LL-2,6-Diaminoheptanedioate <-> Meso-2,6-Diaminoheptanedioate | cytosol | 5.1.1.7 | WP_091272941.1 | -
DAPDC: Diaminopimelate decarboxylase | Meso-2,6-Diaminoheptanedioate + H+ -> CO2 + L-Lysine | cytosol | 4.1.1.20 | WP_091271042.1 | -
LYSDC: Lysine decarboxylase | H+ + L-Lysine -> 1,5-Diaminopentane + CO2 | cytosol | 4.1.1.18 | WP_091275371.1 | -